Cationic antimicrobial peptide (CAMP) resistance - Yoonia rhodophyticola
KEGG pathway yrh01503
Organism: Yoonia rhodophyticola (Prokaryotes > Bacteria > Alphaproteobacteria > Yoonia)
Projected from a reference pathway through KEGG orthologs, so not all of it need apply to this organism.
Only part of this genome's gene assignments is listed here.
Class: Human Diseases > Drug resistance: antimicrobial

[Interactions and regulation (reference wiring, genes placed by orthology)]
  lpxA activates KDO2-lipid A.

[Genes]
  lpxA (AABB31_15870): UDP-N-acetylglucosamine acyltransferase [K00677; EC 2.3.1.129]
